Ascorbate and aldarate metabolism - Obesumbacterium proteus
KEGG pathway opo00053
Organism: Obesumbacterium proteus (Prokaryotes > Bacteria > Enterobacteria > Obesumbacterium)
Derived from the reference map by orthology, which does not show that the pathway is active here.
Class: Metabolism > Carbohydrate metabolism

## Ascorbate degradation, ascorbate => D-xylulose-5P (module M00550, complete in this genome)
(1) Ascorbate => L-Ascorbate 6-phosphate. Protein N(pi)-phospho-L-histidine + Ascorbate <=> Protein histidine + L-Ascorbate 6-phosphate (R07671, EC 2.7.1.194). Catalysed by ascorbate PTS system EIIA or EIIAB component: DSM2777_04730, DSM2777_13495, DSM2777_18165; ascorbate PTS system EIIB component: DSM2777_04735, DSM2777_18160; ascorbate PTS system EIIC component: DSM2777_04740, DSM2777_20920.
(2) L-Ascorbate 6-phosphate => 3-Dehydro-L-gulonate 6-phosphate. L-Ascorbate 6-phosphate + H2O <=> 3-Dehydro-L-gulonate 6-phosphate (R07677, EC 3.1.1.-). Catalysed by L-ascorbate 6-phosphate lactonase: DSM2777_04745.
(3) 3-Dehydro-L-gulonate 6-phosphate => L-Xylulose 5-phosphate. 3-Dehydro-L-gulonate 6-phosphate + H+ <=> L-Xylulose 5-phosphate + CO2 (R07125, EC 4.1.1.85). Catalysed by 3-dehydro-L-gulonate-6-phosphate decarboxylase: ulaD (DSM2777_04725), sgbH (DSM2777_06230).
(4) L-Xylulose 5-phosphate => L-Ribulose 5-phosphate. L-Ribulose 5-phosphate <=> L-Xylulose 5-phosphate (R03244, EC 5.1.3.22). Catalysed by L-ribulose-5-phosphate 3-epimerase: DSM2777_04720, DSM2777_06235.
(5) L-Ribulose 5-phosphate <=> D-Xylulose 5-phosphate (R05850, EC 5.1.3.4). Catalysed by L-ribulose-5-phosphate 4-epimerase: araD (DSM2777_04715), araD (DSM2777_06240), araD (DSM2777_14805).

## Further reactions
  UDP-glucose => UDP-glucuronate. UDP-glucose + H2O + 2 NAD+ <=> UDP-glucuronate + 2 NADH + 2 H+ (R00286, EC 1.1.1.22). Catalysed by UDPglucose 6-dehydrogenase: DSM2777_10195.
  D-Glucuronolactone <=> D-Glucarate. D-Glucuronolactone + NAD+ + 2 H2O <=> D-Glucarate + NADH + H+ (R02957, EC 1.2.1.3). Catalysed by aldehyde dehydrogenase (NAD+): DSM2777_00145.
  2,5-Dioxopentanoate <=> 2-Oxoglutarate. 2,5-Dioxopentanoate + NADP+ + H2O <=> 2-Oxoglutarate + NADPH + H+ (R00264, EC 1.2.1.3). Catalysed by aldehyde dehydrogenase (NAD+): DSM2777_00145.
  2-Dehydro-3-deoxy-L-arabinonate <=> 2,5-Dioxopentanoate. 2-Dehydro-3-deoxy-L-arabinonate <=> 2,5-Dioxopentanoate + H2O (R02278, EC 4.2.1.43). Catalysed by 2-keto-3-deoxy-L-arabinonate dehydratase: DSM2777_05585.
  3-Dehydro-L-gulonate <=> (4R,5S)-4,5,6-Trihydroxy-2,3-dioxohexanoate. 3-Dehydro-L-gulonate + NAD+ <=> (4R,5S)-4,5,6-Trihydroxy-2,3-dioxohexanoate + NADH + H+ (R02637, EC 1.1.1.130). Catalysed by 3-dehydro-L-gulonate 2-dehydrogenase: DSM2777_06205.
  3-Dehydro-L-gulonate <=> (4R,5S)-4,5,6-Trihydroxy-2,3-dioxohexanoate. 3-Dehydro-L-gulonate + NADP+ <=> (4R,5S)-4,5,6-Trihydroxy-2,3-dioxohexanoate + NADPH + H+ (R02639, EC 1.1.1.130). Catalysed by 3-dehydro-L-gulonate 2-dehydrogenase: DSM2777_06205.
  3-Dehydro-L-gulonate => 3-Dehydro-L-gulonate 6-phosphate. 3-Dehydro-L-gulonate + ATP <=> 3-Dehydro-L-gulonate 6-phosphate + ADP (R07127, EC 2.7.1.53). Catalysed by L-xylulokinase: DSM2777_06225.

## Modules complete in this genome
  Ascorbate degradation, ascorbate => D-xylulose-5P (M00550)
